Organism: Triticum aestivum
Source: PlantRegMap (part 1 of 2)

Genes with the motif in their promoter (1856):
Traes_2BS_A715165B0 Traes_3DS_E8558B337 TRAES3BF279000020CFD_TG Traes_1AL_08A7811E1 Traes_4BL_8DD2CD047 Traes_5AS_48A0C9382 Traes_7BL_AEA5FB889 EPlTAEG00000003354 Traes_6AS_A9E51FA04 Traes_2DL_090C14E29 TRAES3BF117800010CFD_TG Traes_2AS_A3953C85E Traes_6AS_0A0B33CEF TRAES3BF089900010CFD_TG Traes_2DL_DEC20E38B Traes_2DL_90FD824E7 Traes_5BL_CEF9E950A Traes_2DS_5C8E19A0E EPlTAEG00000007868 EPlTAEG00000009409 EPlTAEG00000005775 Traes_2AL_20C2D79E1 Traes_5DL_F7C61A149 EPlTAEG00000005608 Traes_1DL_B71FD073D
Traes_1BL_67EBDF570 TRAES3BF004200040CFD_g EPlTAEG00000008889 Traes_5AS_2D48EE4CA EPlTAEG00000001766 Traes_5AL_D272DD940 Traes_2BL_5B2C9F821 Traes_1AS_DA7EFB1F9 Traes_2AS_19B6321CB Traes_1DL_37CFA5738 Traes_4DL_895769F62 Traes_4BL_FBE55A8991 EPlTAEG00000000165 Traes_6AS_60B99C6F3 Traes_3AS_C6E7E02DB EPlTAEG00000005023 Traes_4BS_718B422BF Traes_7AS_4EC7D579E Traes_4BL_F6781000E EPlTAEG00000000384 Traes_6DL_3E5249DE3 Traes_5DS_CB04CF707 Traes_7AL_A526CA5C2 Traes_5BL_264CF5D38 EPlTAEG00000006992
Traes_1BL_392C7B8BB Traes_6DL_36ED21699 Traes_4AS_906AA4054 EPlTAEG00000000430 EPlTAEG00000005991 Traes_3DL_425CF5B70 Traes_6AL_E219EECF9 Traes_3DS_FA148DCB2 EPlTAEG00000007757 Traes_1BL_DCF57144B Traes_7DL_FD9C65DC01 TRAES3BF079600020CFD_TG TRAES3BF015500020CFD_TG Traes_5AS_895D97F6E EPlTAEG00000009546 TRAES3BF138500010CFD_TG Traes_5AL_EFB6E50C9 TRAES3BF036000030CFD_g Traes_4BL_0F4170116 EPlTAEG00000009019 EPlTAEG00000009152 Traes_5DL_16676916E Traes_2DL_7DC730A67 Traes_6DL_83FB111D5 EPlTAEG00000002476
EPlTAEG00000005724 Traes_5BS_50A50FBC7 Traes_1DL_9F397EF53 Traes_4DL_1F8BA4DF8 EPlTAEG00000003026 EPlTAEG00000000688 Traes_5BL_3DED3C194 Traes_7AS_B14C189F7 EPlTAEG00000003203 Traes_3DL_E8D69CACE Traes_5BL_20D205FF3 Traes_4DL_FE55437A7 EPlTAEG00000004087 TRAES3BF090100020CFD_TG TRAES3BF050800130CFD_g Traes_6AS_D13D4E83D Traes_6AS_27134B09F Traes_5BL_64831FC35 Traes_1BS_63D619FA7 EPlTAEG00000006096 Traes_2DS_863452C0F EPlTAEG00000003126 Traes_4BS_DBF41219E Traes_2AS_FD604A816 Traes_5BL_8FD1FB0E1
Traes_1AL_0BE456AC0 Traes_5BL_A39EC2FCD EPlTAEG00000006073 Traes_5BL_AE6D54F4B Traes_5AL_FD1216172 EPlTAEG00000009571 Traes_1BL_05688C76B Traes_5AL_92DEAA86D Traes_2DS_468F40660 EPlTAEG00000008945 Traes_2AL_074F05306 Traes_1AS_FE8E85528 Traes_1BL_74587F6C9 Traes_4AL_20CB03B12 Traes_7DL_3A09A870E Traes_5DL_F409A9BD7 TRAES3BF057900030CFD_TG Traes_7DS_A9DCF5F38 Traes_4BS_E159CEEDF Traes_2BS_0FF4C3DD0 Traes_2AS_3EDDFBB19 Traes_6AS_62FDBBB97 Traes_2AS_14CB10B28 Traes_5DL_AB4FFE211 Traes_3AS_09A99E98A
EPlTAEG00000001096 TRAES3BF265300010CFD_TG EPlTAEG00000004792 Traes_2AS_913212C56 EPlTAEG00000003329 Traes_1BS_6F8E6B9B6 TRAES3BF027700090CFD_g Traes_5BL_7726CC02F Traes_2AS_C475CC0F9 EPlTAEG00000003137 Traes_6AL_EFB5CD1A8 Traes_5BL_14A0EF2AA TRAES3BF177500110CFD_g EPlTAEG00000004817 Traes_6DL_0CE0B6493 Traes_2DS_8213F86B4 Traes_3AL_681DD43B2 Traes_2AS_96F48C32B Traes_1BL_78613CE28 Traes_4BL_3EA2CD6B0 Traes_5DL_9CA5F87C9 Traes_2DS_070B0664F Traes_5BL_7FD0480FF Traes_4DL_64FE66D93 Traes_1BL_1D865A8CC
Traes_4BS_4BC62B7F7 Traes_3DS_98D34F018 Traes_6AS_2E673A7BC EPlTAEG00000006474 Traes_6BS_594AA477A Traes_6DL_0AD8DFDE1 EPlTAEG00000001003 EPlTAEG00000000028 EPlTAEG00000004921 EPlTAEG00000007619 Traes_4DL_E20B9283D EPlTAEG00000007127 Traes_1AL_C3AC4F0AC Traes_7DS_92108BDC3 EPlTAEG00000007370 Traes_3AL_83B2351EA Traes_6DS_AD8A45E1C Traes_5BS_3AD3F0CAE TRAES3BF060200010CFD_g EPlTAEG00000009441 Traes_2BS_C94BD2E9F EPlTAEG00000004098 Traes_1DS_B42728A0A EPlTAEG00000004964 Traes_1DL_250B91009
Traes_6AS_3F9F02641 TRAES3BF091400110CFD_g Traes_6AL_07183E336 Traes_3AS_2B6879E1E Traes_4DL_400B5280D Traes_3AL_D028AA9E8 Traes_1BL_653AF1D1F Traes_1DS_309F807A1 EPlTAEG00000010135 EPlTAEG00000008005 Traes_4DL_99D225CFC Traes_3DL_A1096E78D EPlTAEG00000008749 TRAES3BF015500010CFD_TG Traes_7AS_1FF425026 Traes_5DL_8C1220969 Traes_3AL_14FC597EB Traes_1DL_4DF89C735 Traes_6AL_AF32A6C54 Traes_5DL_4CB64DF82 Traes_6BS_2951D8114 TRAES3BF050500020CFD_g EPlTAEG00000007585 EPlTAEG00000001272 Traes_6AS_390A9B9F4
Traes_4AL_CDC629390 Traes_7DL_FA15DB03A Traes_5AS_922CB211D Traes_2BS_87F489B68 Traes_4AL_A7A4BD13B Traes_1BL_5004990B9 Traes_7AS_34FB60073 EPlTAEG00000009350 TRAES3BF191500010CFD_g TRAES3BF072400020CFD_TG EPlTAEG00000001516 Traes_3DL_F9935F7F7 Traes_6AL_A5E7E3699 Traes_1BS_40116F0E7 TRAES3BF013000020CFD_TG EPlTAEG00000005744 EPlTAEG00000007054 Traes_5DL_BFD22B015 EPlTAEG00000001110 Traes_6AS_FA2CBD782 EPlTAEG00000006514 Traes_2BL_05D0E6890 EPlTAEG00000002831 Traes_4DL_DD9D3118B Traes_4BL_9169413D4
TRAES3BF116300010CFD_TG EPlTAEG00000003671 Traes_7AS_4103DB13C1 Traes_5BL_3DABA2892 Traes_2BL_2E91C4DCF Traes_4DS_5C1665092 Traes_2AS_18956EE53 Traes_5AS_F67D13973 Traes_7AS_ADA1F67FF EPlTAEG00000005191 Traes_1AL_E5C3EB7F0 Traes_2AS_2FBCA527B Traes_6BS_B41E30370 Traes_2DS_42980B984 Traes_1DL_27ED0AD1A Traes_5DS_C204EBAA9 Traes_7BL_CACA35B4C EPlTAEG00000002089 TRAES3BF136000080CFD_g Traes_4AL_0D6377EC1 EPlTAEG00000008102 Traes_7AL_96383AEEC Traes_6DS_2B2F9C290 Traes_3AL_CBC65A1FA Traes_1AS_84F5E9C0E
Traes_3DS_968562357 Traes_1AS_A526CA5C2 Traes_4BS_17B59D7B7 Traes_7DL_3064235CC TRAES3BF078700020CFD_TG EPlTAEG00000006290 Traes_1BS_B84EA677D EPlTAEG00000009647 EPlTAEG00000003890 Traes_2BL_C594B831F EPlTAEG00000008146 TRAES3BF116200030CFD_g EPlTAEG00000005369 Traes_2AS_EE37ACF7F Traes_2DL_7ED8C4B52 EPlTAEG00000004789 Traes_2DL_644383DE2 Traes_6AS_D217A00D1 Traes_2BS_42F9F54AF TRAES3BF130100020CFD_g Traes_7DS_ECBC4D3DC Traes_3DL_B89CE4B95 Traes_2BL_0AAC4FAAB EPlTAEG00000008050 Traes_4AL_941C0E3EF
TRAES3BF023900050CFD_g Traes_5AL_802C1113C Traes_2BL_F0DF2EC79 Traes_7DL_E67C32C0A Traes_7BS_DA51B71D3 Traes_4DS_2B466B861 Traes_2AL_9A1482E0A Traes_5DL_E379791F3 TRAES3BF094000010CFD_TG Traes_6AS_D5A6B2CDD Traes_1AL_4F48CF05E Traes_1AS_E25B3156C Traes_2DL_285CD8655 Traes_1AL_95C9E80C7 EPlTAEG00000009358 Traes_3B_56140CDB8 EPlTAEG00000003985 Traes_2AS_56C089257 Traes_4AL_AA8D57C84 Traes_5BL_566F8DB161 Traes_4BS_87A9FE560 TRAES3BF012600070CFD_g Traes_2AL_67F009E1F Traes_2DS_0123E3CD9 Traes_1BL_ABD71C935
Traes_7AL_26650EF5F Traes_7DL_DB1791C8A1 Traes_2BL_5D3D7D3C6 EPlTAEG00000008660 Traes_1AS_6DBF64866 TRAES3BF116200170CFD_g TRAES3BF007800020CFD_TG TRAES3BF047600020CFD_g EPlTAEG00000001926 Traes_1AL_1538AC680 Traes_1BS_65D4E6E35 Traes_7AS_89D49F177 EPlTAEG00000008813 Traes_1AS_2DDAB8591 Traes_2BS_A4698146C Traes_4DL_E2CB17BC1 Traes_5BL_1F38B9D05 Traes_7BL_534E47BA4 EPlTAEG00000007790 EPlTAEG00000007484 TRAES3BF094200010CFD_g Traes_6DL_EAC2C119B Traes_7AL_42169B3EE TRAES3BF054400110CFD_g Traes_7DS_6A6FF5024
Traes_3DL_3C6983C57 Traes_5DL_F12AF5F51 EPlTAEG00000007380 Traes_2DL_3F872E536 Traes_3AL_20F9C9C31 Traes_4DL_CA1E7361E Traes_2BS_1BDDBBD92 Traes_7BL_21C5D582F Traes_3AL_E5421CE56 EPlTAEG00000007467 Traes_7BS_126B3B2E3 Traes_5AL_AA08CC186 Traes_4AS_1688EE177 Traes_7BL_129566090 Traes_3DL_F6C6B9B14 Traes_7BL_F702A0F7D Traes_2DL_983FF0B63 Traes_6DS_28AC66057 Traes_7AL_E8D9120AA EPlTAEG00000007126 Traes_4BL_94E5E213F EPlTAEG00000008064 Traes_7AS_277FAC1AF Traes_2BS_3C691DEAB Traes_5AL_64C39D875
Traes_6AL_86CD2C27C Traes_5DL_357FDF067 EPlTAEG00000003008 Traes_7BL_8A0171EF6 EPlTAEG00000007964 EPlTAEG00000003881 Traes_4DL_A9A979316 Traes_7AS_BF53A95BA Traes_2BL_428F2BF75 Traes_5DL_D876249C5 Traes_1BL_E3A9B3AFD Traes_3DL_19DD13245 Traes_5BL_E306D3A27 Traes_2AL_DD40B9C39 Traes_1BL_89B56981E Traes_5BS_DD9A575D2 TRAES3BF021000010CFD_TG Traes_2DS_1500B6F52 Traes_2AS_314D667CC Traes_5AL_FADCCFF23 EPlTAEG00000001770 EPlTAEG00000004128 Traes_2DS_C1B756730 Traes_1BS_09E17C245 Traes_7AS_2DA605C83
EPlTAEG00000003801 TRAES3BF054300030CFD_g Traes_4AS_D14F0A48B Traes_1AS_1CB72E576 EPlTAEG00000002336 TRAES3BF002300140CFD_g Traes_7DS_B67F78085 Traes_7DS_7D2A0C9D4 Traes_2BS_A6F901E98 EPlTAEG00000008309 Traes_7AS_C81727F31 Traes_5AL_B6AAD5B2F Traes_4DL_C249031C0 TRAES3BF030200010CFD_TG Traes_2BL_8A0359515 Traes_2BL_C9E82112E1 Traes_6AS_CFE0C9A41 Traes_6BS_4A08F8CB0 Traes_4AL_95FC2F534 Traes_2AS_0EF4A20E2 Traes_7BL_F1FD13B12 Traes_6BL_86194D0C5 Traes_5BL_8913BB15E EPlTAEG00000003468 Traes_5DS_24AE362C4
TRAES3BF024100010CFD_TG Traes_3AL_7ECC5258D Traes_5AL_8D19E9781 Traes_1AL_3F845389A EPlTAEG00000003309 TRAES3BF082600050CFD_TG Traes_4DL_AA51A43E7 EPlTAEG00000003076 Traes_5DS_DEB30669C EPlTAEG00000004116 Traes_5AL_1FBBE234E Traes_7BS_CE6CB1092 Traes_3DL_1E1BAE38E TRAES3BF019000100CFD_g Traes_3AL_512D7A6F7 TRAES3BF044200030CFD_TG TRAES3BF065300010CFD_TG EPlTAEG00000008950 Traes_2BS_B296754F9 Traes_5BS_2C1948675 Traes_5BL_E9F6F97E3 Traes_6DS_19147DF45 Traes_7BS_EE68F3D68 Traes_5DL_E647A1F14 Traes_2AL_EF9549D16
Traes_5BL_51D3DC0EC EPlTAEG00000008030 EPlTAEG00000003538 Traes_7DL_BE2E4A2BA Traes_5BL_0A245D856 TRAES3BF031700020CFD_TG Traes_5BL_010E1E2A3 Traes_7AL_245690B02 Traes_5AL_00C198395 Traes_6BS_F73222606 Traes_1AL_B142937BB Traes_1AS_62729A31C Traes_6AL_3A27B96C4 Traes_2AS_520FE8D37 Traes_6BS_02CA7E1F8 Traes_3AL_18B03D894 Traes_3AS_9E9137BBA EPlTAEG00000006131 Traes_5BS_A19FD8E34 Traes_2DS_A75844505 Traes_1DS_B5F884A16 TRAES3BF044100020CFD_g Traes_5BS_FFE1F695E Traes_3DS_F5D23D253 Traes_6AL_1C51A2182
TRAES3BF073500010CFD_TG TRAES3BF005000010CFD_g Traes_3B_5AC68DFE1 Traes_1BL_7513DC3F9 Traes_1AS_A85EF2464 EPlTAEG00000006322 Traes_7DS_71ADD7C7C Traes_6DL_437002B39 Traes_7DS_F734FB2BB TRAES3BF053500070CFD_g Traes_1AL_1D53DBDF3 Traes_4AL_97D9897B41 Traes_5AL_492DE2D28 Traes_2AL_C3E7F1648 Traes_4BL_F79F81A2F Traes_1AL_D7BDD58BD Traes_1AL_A47B8A0A3 Traes_1AS_097B121E3 Traes_4BL_FA79243B1 Traes_7DL_91FF2E2DB Traes_7BS_33551B7D8 Traes_7BL_A3E459CAF EPlTAEG00000007745 Traes_5AL_E78759E65 TRAES3BF053500110CFD_g
Traes_2BS_07D928C3B Traes_4DL_3760B02F7 Traes_4BL_BCFA1AB7A Traes_2AL_C16DD279F Traes_2BL_0B71CC07A Traes_7AL_B0FB0AA55 Traes_2BS_F5283031D EPlTAEG00000002359 Traes_5AL_48666BBE9 Traes_3DL_41B2EF8DF Traes_7DS_0F96B1639 Traes_7AL_C3FEBECBC Traes_6BL_6AC5AB750 Traes_4BS_BD47B310E EPlTAEG00000000639 EPlTAEG00000001870 EPlTAEG00000002995 EPlTAEG00000005208 Traes_1DS_1B012C23D Traes_7BS_0F66A906F Traes_7AL_212BADD23 Traes_3B_728668685 TRAES3BF060500030CFD_TG Traes_2DS_B5B2EC8AC EPlTAEG00000002091
Traes_4AL_9A608867D EPlTAEG00000009038 Traes_6BL_C48F853F8 EPlTAEG00000003146 Traes_1BS_CD0B11493 Traes_2AL_2B44F1C26 Traes_5BL_1A0C6449C Traes_4AL_C279423A1 Traes_4DS_DDB81A1EF Traes_7AS_9F56E0BB1 Traes_7DL_EA4F29AD8 TRAES3BF164100010CFD_TG Traes_4AS_6A57D15D9 Traes_3AL_45FE0A783 Traes_2DL_7C4B5032E EPlTAEG00000007681 Traes_5DL_D70413752 EPlTAEG00000005740 Traes_2DS_F467ADBE7 Traes_6AS_E60079B52 Traes_7BL_DE9710474 Traes_7BL_C0FD95AA8 EPlTAEG00000002618 Traes_4AL_69EEFB3DA EPlTAEG00000001970
EPlTAEG00000002898 Traes_4DS_B19CF76DB EPlTAEG00000004794 Traes_3DS_23204CB18 Traes_4BL_F42F809FF Traes_5AL_67878B82B TRAES3BF090100030CFD_TG Traes_1BL_ACCA8C6F8 Traes_1AL_F358DB083 Traes_6DL_9FBB23EA3 Traes_2BL_B877F41B8 Traes_7AS_F307776D7 Traes_4BL_E2397195B Traes_3DL_85AC9E60D TRAES3BF116800020CFD_g Traes_2BL_0D98105B3 Traes_4AL_5F552AAAD Traes_5AS_B03D4CD04 Traes_3AL_EE6360183 Traes_1BL_D48C0BE54 Traes_5DL_B3D04CE3D Traes_2AS_2FCD02300 EPlTAEG00000002270 Traes_6BL_199CDD2BD Traes_2AL_E0206CE63
Traes_5BL_643D39BE5 EPlTAEG00000007598 Traes_1BS_919C399B2 Traes_2BS_100D64F8D Traes_5DL_63DF8D609 Traes_7DL_882518A23 TRAES3BF073300010CFD_TG Traes_2BS_F1BD842AB Traes_2BL_D68CA082B Traes_5BL_1C627A5B2 Traes_4BS_BDCA9AD4D TRAES3BF117200010CFD_TG Traes_2DS_A60A346D9 Traes_7DL_3DEEE3C04 Traes_6DL_96607C4DD Traes_7DS_17DB36081 EPlTAEG00000007300 Traes_5AL_23EFF34D0 Traes_2DL_3194C3E3B Traes_1BL_7F667EEA3 Traes_7DL_6DAFB6CDE Traes_5AL_D7EB47D56 Traes_5BS_A7E362331 Traes_4AS_C10CD24DD TRAES3BF064200040CFD_g
Traes_5DL_5FD3B95C7 Traes_5DL_96CF2E239 TRAES3BF027200020CFD_TG Traes_7DL_CC2CD0C73 Traes_7DL_FB40F7015 Traes_3DL_0E6ED284D Traes_2AL_435373CB9 Traes_4AL_254A79CB4 Traes_6DS_E40C27230 Traes_5BL_4986C55FA Traes_5BL_7847E8DB3 Traes_1BL_8F4752D78 Traes_7AL_129F641E3 Traes_6AL_E420D9A76 Traes_1AL_C446C730C Traes_7BL_3F8A2A721 TRAES3BF009800010CFD_TG Traes_2DL_67F1183B2 Traes_5BL_0F4F3F17F Traes_4AS_E0038ADE9 Traes_5BL_B8BB44C01 Traes_7DS_FA4FA570A Traes_1BL_1ED100A58 Traes_4DL_4BF220AD1 EPlTAEG00000009360
Traes_1BL_25B6B8613 Traes_5DS_9A59775C6 Traes_1DS_378AAF047 Traes_4DL_2C636B5DB Traes_1BS_2B20E79A8 EPlTAEG00000004515 Traes_2AS_C169C7717 Traes_2BS_9DDBD8C10 Traes_4AL_A66FC5FEA EPlTAEG00000006826 Traes_2AS_1002418B1 Traes_4BS_DC548DDF9 TRAES3BF094200040CFD_g EPlTAEG00000005224 EPlTAEG00000009604 Traes_7AL_0079B785F Traes_1AS_6091B56C7 TRAES3BF072400180CFD_g TRAES3BF091400420CFD_g Traes_3AL_861C1D473 Traes_2AL_54DB61AA5 TRAES3BF101900020CFD_TG Traes_6BL_393B2508F EPlTAEG00000003977 Traes_2AL_AC82CB318
EPlTAEG00000005845 Traes_5AL_CC49FC794 Traes_5AL_88C3D77B0 TRAES3BF089300010CFD_TG Traes_3DL_0D2EA3B33 Traes_1AL_1E0BE3217 Traes_2DL_A8A840559 Traes_7DL_2E2B0F661 EPlTAEG00000008278 Traes_4DS_1EBE1B4E4 Traes_1AL_78829C302 Traes_2DL_0407D78BA TRAES3BF158900010CFD_ncg Traes_6AL_D78FFF4E3 Traes_1DL_8AD4D2F1D Traes_7AL_42169B3EE1 Traes_5BS_9BD712292 EPlTAEG00000001803 Traes_4AL_267FD0D43 Traes_3AL_3A0C062BD TRAES3BF053100150CFD_g EPlTAEG00000006463 Traes_2BL_42169B3EE Traes_3DS_CA36A3840 Traes_1DL_7CC3C9C4C
EPlTAEG00000003173 TRAES3BF082100020CFD_TG Traes_4AS_3A0BFEDF9 Traes_4DL_BC172CD5D TRAES3BF072400010CFD_TG Traes_5BL_822E93154 Traes_2BL_2A9F513B6 Traes_4DL_A71DABDBB Traes_1AS_09B08479A EPlTAEG00000008556 TRAES3BF021900030CFD_TG EPlTAEG00000004745 Traes_3DL_FEC95D73B Traes_1BL_795782083 EPlTAEG00000000647 Traes_1AS_AC509D7F5 Traes_5DL_6BFE305FD Traes_2AL_5A5A59972 EPlTAEG00000006301 Traes_4AL_DAFC4CA97 Traes_6DS_9C50DA0DE EPlTAEG00000000783 Traes_2AL_29343F32E Traes_4BS_362FB7223 Traes_7DS_68CF4D576
EPlTAEG00000007847 Traes_5DL_3C2745F0E Traes_7BS_6C93C7D04 TRAES3BF080000040CFD_g Traes_1BL_AF1670F49 Traes_6BL_9EED38864 Traes_7BS_A42F893FC Traes_6BS_C9A6CC75D Traes_7AL_F3A65C2AB Traes_1AS_FBA465ABD Traes_5AL_BBFBC2F48 Traes_1BL_48C89D0DB Traes_2AL_628B34055 Traes_1DL_F5EC0E0B8 Traes_5DL_2E02A59D2 TRAES3BF069600200CFD_g EPlTAEG00000000033 Traes_1AL_A461E3631 Traes_7DL_749DF6429 Traes_5DS_5B786AED9 EPlTAEG00000001135 TRAES3BF056800010CFD_g Traes_5BL_56952D562 Traes_6AS_B09DF5F7D Traes_4AS_7B794217D
Traes_6DL_3C4BCCB92 EPlTAEG00000002158 Traes_7DL_C6301187A Traes_5BL_1FA6A4AF4 Traes_5DL_B379A3A96 Traes_4BL_5C79EF029 Traes_3DS_4C621C213 Traes_6AL_8DA9E7306 EPlTAEG00000007441 EPlTAEG00000006770 Traes_1AL_F9A263A041 Traes_2BL_433C2D66C Traes_1BL_DDF7D3F25 Traes_6DL_DFE355116 Traes_4AL_9D9DD9755 TRAES3BF078500010CFD_TG Traes_5AL_6B9D5CBCA Traes_7AL_FBA8CF2DA TRAES3BF043600080CFD_g TRAES3BF060500020CFD_TG Traes_7AS_E5659F6DC Traes_7AS_A10772390 Traes_5AL_AF9D4A8FB EPlTAEG00000003595 EPlTAEG00000005826
Traes_3DL_D65E3B0D2 Traes_2DL_34C71F113 Traes_3AL_A526CA5C2 Traes_4AL_D8CCE0D2E Traes_4BL_FBE55A899 Traes_2AS_28D178F9D TRAES3BF107400060CFD_g TRAES3BF069600230CFD_g Traes_6DS_573CAD5E0 Traes_7BS_DA5EE1BE2 EPlTAEG00000001887 Traes_4BL_60B87BDC1 Traes_3AL_E98A62CD41 Traes_7DL_133ACC890 Traes_1BS_D921105E8 TRAES3BF105300020CFD_g Traes_5BL_42169B3EE EPlTAEG00000002873 Traes_1AL_DF31196A4 EPlTAEG00000001317 Traes_6BL_DCD9858FA Traes_7DL_7289E1026 Traes_5DL_5E2AB0217 Traes_6AL_7FA33408C EPlTAEG00000007904
Traes_3AL_8A49312AB Traes_2BL_35C587D07 TRAES3BF041600020CFD_TG Traes_1BL_42169B3EE EPlTAEG00000007761 TRAES3BF023700020CFD_TG Traes_5BL_21758578D Traes_2AL_590A9CD7A Traes_3DL_1D86669CA Traes_6AS_73BB49D01 Traes_5DL_F3330B4A0 Traes_5BL_F44A2FF82 Traes_3DL_4BB74E4D61 Traes_6BL_05C6CF832 Traes_7DL_4F43DDCC2 EPlTAEG00000007882 Traes_6DS_BC326EC16 Traes_2AS_20DD727DC Traes_7DS_2715D1A70 EPlTAEG00000002638 Traes_3DS_0AC8B11E2 Traes_5DL_4341C63FB EPlTAEG00000001274 Traes_2AS_5EB59FFC0 Traes_6AL_494D68160
Traes_7BL_97526A990 EPlTAEG00000002152 Traes_7DL_CF7DB2BF9 Traes_6BS_A7DE5BFD1 EPlTAEG00000001778 EPlTAEG00000007066 TRAES3BF054400150CFD_g Traes_1DL_BC6FCBF0A Traes_2DL_4ECC7B8B2 EPlTAEG00000001334 Traes_7BL_4F3759D9F EPlTAEG00000007332 TRAES3BF114300040CFD_g Traes_1BL_F3035AD07 EPlTAEG00000002281 Traes_6BS_E56B3C28D Traes_6BS_A526CA5C2 Traes_5BL_937802E67 TRAES3BF068500060CFD_g EPlTAEG00000003325 Traes_2AL_E9E14464A EPlTAEG00000003234 Traes_7DS_1868C6222 Traes_4BS_CC0390AD6 TRAES3BF093200220CFD_g
Traes_2DL_AAD024F1D Traes_7AS_1C93C32AA Traes_5DL_009FCBE62 Traes_5BL_F18A6939E Traes_2BL_1408B7F32 Traes_7BS_1CDA316AC Traes_1AL_AF222553D Traes_4BL_71DC6F8EA Traes_5DS_BCFEB528C Traes_4DS_33E9FD169 Traes_1AS_585447F98 Traes_5AS_32C705A83 Traes_2BS_BBA76E2E1 TRAES3BF061600010CFD_TG Traes_1BS_85E907491 Traes_4DL_A266BC7CA Traes_4AL_05333E613 Traes_4AL_90C316B2E Traes_7AL_F23E0C3EC Traes_5DS_900AE89AC EPlTAEG00000003265 Traes_2BL_17348AA3D TRAES3BF023000060CFD_g EPlTAEG00000003704 Traes_2AS_77659E427
Traes_2BS_E72B528FC Traes_3AL_730255B9F EPlTAEG00000005176 EPlTAEG00000008614 Traes_5DL_E53CD1FBA Traes_7AL_129F641E32 Traes_7AL_129F641E31 Traes_4AL_A318969AD Traes_3AS_B34F3D733 EPlTAEG00000010142 Traes_7DS_649C86819 Traes_4AL_FE772B496 Traes_7BS_E1A78B674 Traes_6DL_7F433D792 Traes_1DL_E1736953A Traes_4BL_268EB5B53 Traes_3AL_763988812 Traes_7AL_AEA2C6497 EPlTAEG00000001802 EPlTAEG00000003460 Traes_4AL_8EF2C2D8D Traes_6DL_283955EA6 EPlTAEG00000008629 EPlTAEG00000006384 Traes_6DS_12BD41B56
Traes_6DL_B03D4CD04 TRAES3BF075900010CFD_TG EPlTAEG00000009646 Traes_7AS_DB9BDFB2A EPlTAEG00000004160 Traes_5DS_F9C6618A5 Traes_7DS_81478B5C3 Traes_6AS_AC24F31A6 EPlTAEG00000008882 Traes_5DS_E5971A8AB Traes_5AL_BAB11D9B4 Traes_5BL_4FFD338401 Traes_5BL_0DD223469 Traes_6BL_077C91EAE EPlTAEG00000002776 Traes_2DS_DE3EC7713 Traes_2AL_E34A4C731 Traes_6AL_CBD839AC1 TRAES3BF065600010CFD_ncg EPlTAEG00000009527 Traes_1BS_C49F67691 Traes_1BL_7D3BEB0D8 Traes_2BS_23097C174 Traes_7AL_50EA0D765 Traes_2BL_346B1B7471
EPlTAEG00000007957 EPlTAEG00000008772 Traes_4AS_254B6D654 EPlTAEG00000007944 EPlTAEG00000000521 EPlTAEG00000005952 Traes_4DS_21B8E0FF7 EPlTAEG00000000968 Traes_2BS_977BBDF0E EPlTAEG00000002817 Traes_6DL_DBCA4E7D8 EPlTAEG00000009054 Traes_4BS_8CCDC7925 Traes_2BS_60C4FB04E EPlTAEG00000006958 EPlTAEG00000001992 Traes_2AL_FDE94D811 Traes_7BL_E58759E7A Traes_6AS_B2C4072A0 EPlTAEG00000008953 EPlTAEG00000008602 EPlTAEG00000008307 Traes_3DL_16E04AB02 Traes_1AL_345BF6850 Traes_6DS_125921257
Traes_3DS_383C767BB Traes_1DS_362FB7223 Traes_6AS_629BEFF32 Traes_6BL_CEE3C1C86 Traes_3AL_A4DE5248D TRAES3BF093000010CFD_g EPlTAEG00000007710 Traes_3DS_15DCDEE15 Traes_4BL_EE5A99258 EPlTAEG00000002645 Traes_2DL_3599D194A Traes_2DL_CA8195FDD Traes_2AS_C823DE88A Traes_6BL_2121B94D4 EPlTAEG00000003065 Traes_1DL_8965ABD03 Traes_7AL_6CF7257CB Traes_5AL_F856EA1B4 Traes_5BS_003DDE94D Traes_5DL_06BF9D1C5 Traes_3DS_2C2304E4A1 Traes_5BL_0D3F2CF69 EPlTAEG00000002736 Traes_2BL_37BE86019 Traes_1DS_C49F67691
EPlTAEG00000004093 Traes_2AL_E6C281385 TRAES3BF092500050CFD_g Traes_1AL_3375E30931 Traes_2AL_008D8D401 Traes_4DS_5B42A01C3 Traes_7BL_70E7494E5 EPlTAEG00000001483 TRAES3BF064700070CFD_g Traes_2AL_E25E6DC7F Traes_1DL_7B57F6E9F Traes_7DS_653DD38AF Traes_4DS_60E7A8D88 EPlTAEG00000003708 TRAES3BF053500090CFD_g Traes_6AS_F18C49565 EPlTAEG00000002124 Traes_1BL_0B4A586E21 TRAES3BF007300050CFD_TG TRAES3BF090000020CFD_TG Traes_5DL_55E896884 EPlTAEG00000003665 EPlTAEG00000006699 TRAES3BF058700010CFD_TG Traes_4BL_553851000

Regulon: Traes_6DL_59DB06B9F targets
